Organism: Shinella HZN7, genome GCF_001652565.1 (Alphaproteobacteria); 13 of 18 orthologous groups of one pathway present.

- VirB2, Type IV secretion/DNA transfer system pilin VirB2/TrbC (COG3838): shn_RS18110 (WP_245337422.1, 90 aa), shn_RS21960 (WP_047167732.1, 110 aa), shn_RS30475 (WP_064334280.1, 125 aa), shn_RS31210 (WP_064334404.1, 107 aa), shn_RS32080 (WP_168169013.1, 107 aa), shn_RS33230 (WP_064334706.1, 127 aa), shn_RS33705 (WP_242225020.1, 110 aa), shn_RS34480 (WP_064334924.1, 134 aa)
- VirB3, Type IV secretion system core protein VirB3 (COG3702): shn_RS31215 (WP_064334405.1, 96 aa), shn_RS32085 (WP_064334516.1, 96 aa)
- VirB4, Type IV secretion system ATPase VirB4 (COG3451): shn_RS18100 (WP_064331647.1, 818 aa), shn_RS21970 (WP_064332294.1, 816 aa), shn_RS30485 (WP_064334282.1, 818 aa), shn_RS31220 (WP_064334406.1, 803 aa), shn_RS32090 (WP_064334517.1, 803 aa), shn_RS33240 (WP_064334708.1, 818 aa), shn_RS33695 (WP_064334782.1, 817 aa), shn_RS34490 (WP_064334926.1, 822 aa)
- VirB6, Type IV secretion/DNA transfer system core protein VirB6, VirB6//TrbL family (COG3704): shn_RS31235 (WP_064334409.1, 339 aa), shn_RS32105 (WP_064334520.1, 339 aa)
- VirB8, Type IV secretion/DNA transfer system core protein VirB8 (COG3736): shn_RS31250 (WP_064334412.1, 244 aa), shn_RS32120 (WP_050746490.1, 244 aa)
- VirB9, Type IV secretion/DNA transfer system protein VirB9/TraO/TrbG/CagX (COG3504): shn_RS18075 (WP_064331642.1, 327 aa), shn_RS21995 (WP_064332298.1, 326 aa), shn_RS30510 (WP_064334286.1, 270 aa), shn_RS31255 (WP_064334413.1, 260 aa), shn_RS32125 (WP_084438718.1, 260 aa), shn_RS33265 (WP_064334713.1, 270 aa), shn_RS33670 (WP_064334777.1, 270 aa), shn_RS34515 (WP_245337577.1, 274 aa)
- VirB10, Type IV secretion/DNA transfer system protein VirB10/TraF (COG2948): shn_RS18070 (WP_064331641.1, 385 aa), shn_RS22000 (WP_064332299.1, 394 aa), shn_RS30520 (WP_064334288.1, 432 aa), shn_RS31260 (WP_064334414.1, 473 aa), shn_RS32130 (WP_050746492.1, 473 aa), shn_RS33660 (WP_064334775.1, 434 aa), shn_RS34525 (WP_064334932.1, 436 aa)
- VirD2, Type IV secretion/DNA transfer system DNA endonuclease (relaxase) VirD2 (COG3843): shn_RS18130 (WP_064331652.1, 579 aa), shn_RS21940 (WP_064332289.1, 579 aa)
- VirD4, Type IV secretion/DNA transfer system ATPase VirD4/TraG/TraD (COG3505): shn_RS18125 (WP_064331651.1, 661 aa), shn_RS21945 (WP_064332290.1, 663 aa), shn_RS30580 (WP_064334299.1, 644 aa), shn_RS31270 (WP_064334416.1, 707 aa), shn_RS32140 (WP_050746494.1, 707 aa), shn_RS33040 (WP_064334678.1, 658 aa), shn_RS33585 (WP_064334765.1, 640 aa), shn_RS34630 (WP_064334952.1, 642 aa)
- TraF, Type IV secretion/DNA transfer system protease TraF (COG4959): shn_RS18145 (WP_064331655.1, 181 aa), shn_RS21925 (WP_064332287.1, 181 aa), shn_RS30560 (WP_245337521.1, 176 aa), shn_RS33060 (WP_064334682.1, 188 aa), shn_RS33605 (WP_245337565.1, 172 aa)
- TrbD, Type IV secretion/DNA transfer system protein TrbD, VirB3/TrbD family (COG5268): shn_RS18105 (WP_064331648.1, 93 aa), shn_RS21965 (WP_064332293.1, 93 aa), shn_RS30480 (WP_064334281.1, 94 aa), shn_RS33235 (WP_064334707.1, 99 aa), shn_RS33700 (WP_064334783.1, 99 aa), shn_RS34485 (WP_064334925.1, 99 aa)
- TrbF, Type IV secretion/DNA transfer system protein TrbF, VirB8/TrbF family (COG3701): shn_RS18080 (WP_064331643.1, 229 aa), shn_RS21990 (WP_064332297.1, 229 aa), shn_RS30505 (WP_062428114.1, 220 aa), shn_RS33260 (WP_064334712.1, 220 aa), shn_RS33675 (WP_064334778.1, 220 aa), shn_RS34510 (WP_064334930.1, 225 aa)
- TrbL, Type IV secretion/DNA transfer system protein TrbL, VirB6//TrbL family (COG3846): shn_RS18085 (WP_064331644.1, 453 aa), shn_RS21985 (WP_064332296.1, 453 aa), shn_RS30500 (WP_064334285.1, 392 aa), shn_RS33255 (WP_064334711.1, 392 aa), shn_RS33680 (WP_064334779.1, 393 aa)
Not found in this genome: VirB1 (COG6031), VirB5 (COG6032), VirB7 (COG6033), VirB11 (COG0630), VirJ (COG3946)

Pathway or system: Type IV secretion system.
